L-fucose degradation in Duncaniella freteri

Class: Carbohydrate degradation. Proteins placed by automatic annotation (unreviewed entries).

Sub-pathway: L-lactaldehyde and glycerone phosphate from L-fucose
Step 1 of 3: L-fucose isomerase (EC 5.3.1.25). Genes: fucI (EZ315_05150, A0A4Z0V8L1)
  L-fucose = L-fuculose [RHEA:17233]
